CTP biosynthesis via de novo pathway in Micromonospora auratinigra

Class: Pyrimidine metabolism. Proteins placed by automatic annotation (unreviewed entries).

Sub-pathway: UDP from UMP (UMPK route)
Step 1 of 1: UMP kinase (EC 2.7.4.22). Genes: pyrH (GA0070611_6018, A0A1A9AAN7)
  UMP + ATP = UDP + ADP [RHEA:24400]

Sub-pathway: CTP from UDP
Step 2 of 2: CTP synthase (glutamine hydrolyzing) (EC 6.3.4.2). Genes: pyrG (GA0070611_0617, A0A1A8Z498)
  UTP + L-glutamine + ATP + H2O = CTP + L-glutamate + ADP + phosphate + 2 H(+) [RHEA:26426]
  UTP + NH4(+) + ATP = CTP + ADP + phosphate + 2 H(+) [RHEA:16597]
  L-glutamine + H2O = L-glutamate + NH4(+) [RHEA:15889]
